Organism: Desulfobotulus mexicanus. Proteins placed by automatic annotation (unreviewed entries).

Sub-pathway: L-homocysteine from S-adenosyl-L-homocysteine
Step 1 of 1: adenosylhomocysteinase (EC 3.13.2.1). Genes: ahcY (FIM25_01335, A0A5Q4VH10)
  S-adenosyl-L-homocysteine + H2O = L-homocysteine + adenosine [RHEA:21708]

Pathway: L-homocysteine biosynthesis (amino-acid biosynthesis) in Desulfobotulus mexicanus.
